AGORA2 Bacteroides uniformis ERR1022363: Nucleotide salvage pathway
Organism: Bacteroides uniformis ERR1022363
3 reactions and 2 genes.

reaction | equation | compartment | EC | gene rule | PMID
Adenine Phosphoribosyltransferase | Adenine + 5-Phospho-alpha-D-ribose 1-diphosphate => AMP + Diphosphate | cytosol | 2.4.2.7, 2.4.2.8 | ERR1022363.contigs.RAST.CDS.3318 | -
Guanine Phosphoribosyltransferase | Guanine + 5-Phospho-alpha-D-ribose 1-diphosphate => GMP + Diphosphate | cytosol | 2.4.2.22, 2.4.2.7, 2.4.2.8 | ERR1022363.contigs.RAST.CDS.2522 | -
Hypoxanthine Phosphoribosyltransferase (Hypoxanthine) | Hypoxanthine + 5-Phospho-alpha-D-ribose 1-diphosphate => IMP + Diphosphate | cytosol | 2.4.2.8 | ERR1022363.contigs.RAST.CDS.2522 | -

Genes: ERR1022363.contigs.RAST.CDS.3318, ERR1022363.contigs.RAST.CDS.2522